A pathway in Rattus norvegicus.

Steps of the pathway:
- [Embryonic development] -> [Puberty]
- [Puberty] -> [Pregnancy and lactation]
- [Pregnancy and lactation] -> [Involution]
- (CEBPA, Cebpb) -> Csn2 (PMID 9513715)
- Yy1 -> Csn2 (PMID 9513715)
- Pnck -| Egfr (PMID 18562482)
- Egfr -> MAPK (PMID 18562482)
- Cebpb -> Proliferation (dashed line; PMID 9513715)
- Cebpb -| CEBPA (PMID 9513715)
- CEBPA -> Differentiation (dashed line; PMID 9513715)
- Gal -> PRL (Prl7c1) (PMID 16231422)
- PRL (Prl7c1) -> Prlr (PMID 16231422)
- Prlr -> MAPK (PMID 16231422)
- Prlr -> (Stat5a, Stat5b) (PMID 16231422)
- (Stat5a, Stat5b) stimulates Csn2 (PMID 16231422)
- (Stat5a, Stat5b) stimulates WFDC (PMID 16231422)
- (Stat5a, Stat5b) stimulates Elf5 (PMID 16231422)
- (Stat5a, Stat5b) stimulates Gjb2 (PMID 16231422)
- (Stat5a, Stat5b) stimulates AC098008.1 (PMID 16231422)
- (Stat5a, Stat5b) stimulates Tnfsf11 (PMID 16231422)
- (Stat5a, Stat5b) stimulates Ccnd1 (PMID 16231422)
- Elf5 -> WFDC (PMID 16231422)
- Gjb2 -> none (dashed line)
- AC098008.1 -> AC098008.1 (dashed line)
- Tnfsf11 -> Tnfrsf11a (PMID 16231422)
- Tnfrsf11a -> Chuk (PMID 16231422)
- Chuk -> NFKB (PMID 16231422)
- NFKB -> Ccnd1 (PMID 16231422)
- Ptpn1 -| (Stat5a, Stat5b) (PMID 23154416)
- Ptpn1 -| Pgr (dashed line; PMID 23154416)
- Pgr -> Tnfrsf11a (dashed line; PMID 16231422)
- Nr3c1 -> Csn2 (PMID 9513715)
- Nr3c1 -> WFDC (PMID 9513715)
- NFI -> WFDC (PMID 9513715)
- Nrg1 -> Egfr (PMID 16231422)
- Nrg1 -> Erbb2 (PMID 16231422)
- Nrg1 -> Erbb3 (PMID 16231422)
- Nrg1 -> Erbb4 (PMID 16231422)
- Erbb4 -> (Stat5a, Stat5b) (PMID 16231422)
- Gal -> (Stat5a, Stat5b) (PMID 16231422)
- Atp2c2 is linked to Orai1 (PMID 23840669)
- Myc -> DNA
- DNA -> STAT5 (PMID 15689376)
- DNA -| Cav1 (PMID 15689376)
- DNA -> USF (PMID 12907752)
- STAT5 -> (Stat5a, Stat5b) (dashed line)
- Cav1 -| Jak2 (PMID 16231422)
- Jak2 -> (Stat5a, Stat5b)
- Jak2 -> Prlr (PMID 16231422)
- Usf2 stimulates Eif4e (PMID 12907752)
- Usf2 stimulates EIF4G (PMID 12907752)
- Usf2 -> Oxytocin (dashed line; PMID 12907752)
- Estrogen -> Esr1 (PMID 16231422)
- Estrogen -> Esr2 (PMID 16231422)
- Esr1 stimulates Ttc9 (PMID 22917536)
- Esr1 stimulates Pgr (PMID 16231422)
- Ttc9 -> Tpm3 (PMID 22917536)
- Tpm3 -> [Involution] (dashed line)
- Esr2 stimulates Pgr (PMID 16231422)
- Progesterone -> Pgr (PMID 16231422)

Gene products (36): Orai1, Erbb2, Ccnd1, Pgr, Yy1, Prl7c1, Gal, Ttc9, Tpm3, AC098008.1, Tnfsf11, Egfr, Eif4e, Myc, Pnck, Ptpn1, Elf5, Chuk, Cav1, Esr2, Jak2, Gjb2, Erbb4, Nrg1, Erbb3, Csn2, Esr1, Usf2, Cebpa, Cebpb, Atp2c2, Nr3c1, Tnfrsf11a, Prlr, Stat5a, Stat5b

Small molecules: Estrogen, Oxytocin, Progesterone, DNA

Pathway name: Mammary gland development: pregnancy and lactation - stage 3 of 4
Rattus norvegicus pathway, WikiPathways WP2817
This pathway was inferred from Homo sapiens pathway WP2817.gpml (WP2817_r135666) with a 81.0% conversion rate.
Classified as: regulatory pathway; milk secreting cell

The secondary mammary gland can be inactive or active. It becomes active during pregnancy and lactation, when there is a formation of alveoli, the structure responsible for milk production. 
There are four signal inputs for the mammary gland development during pregnancy and lactation: (1) prolactin receptor (PRLR), (2) epidermal growth factor receptors (ERBB1, ERBB2, ERBB3 and ERBB4), (3) estrogen receptors (ESR1 and ESR2) and (4) progesterone receptor (PGR).
In the first case, PRL binds to PRLR, allowing its phosphorylation by JAK2, and the consequent coupling of STAT5 [http://www.ncbi.nlm.nih.gov/pubmed/16231422 1]. JAK2 phosphorylates STAT5, allowing its migration to nucleus. STAT5 target genes are related to proliferation (TNFSF11, CCND1), differentiation (CSN2, WFDC, ELF5, GJB2) and survival (BCL2L1) [http://www.ncbi.nlm.nih.gov/pubmed/16231422 1]. CEBPA and CEBPB are related to the balance between proliferation and differentiation of epithelial cells [http://www.ncbi.nlm.nih.gov/pubmed/9513715 2]. The TNFSF11/ TNFRSF11A pathway is associated with proliferation [http://www.ncbi.nlm.nih.gov/pubmed/16231422 1]. MYC, galanin and PTPN1 are regulators of the JAK2/STAT5 pathway and UFS are implicated in cell cycle control [http://www.ncbi.nlm.nih.gov/pubmed/16231422 1] [http://www.ncbi.nlm.nih.gov/pubmed/15689376 3] [http://www.ncbi.nlm.nih.gov/pubmed/12907752 4] [http://www.ncbi.nlm.nih.gov/pubmed/23154416 5].
In the second case, NRG binds to one of its receptors (ERBB1, ERBB2, ERBB3 or ERBB4) and the signal is transmitted  by ERBB4  to  STAT5, from where it follows as described above [http://www.ncbi.nlm.nih.gov/pubmed/16231422 1]. ERBB4 substitutes JAK2 by phosphorylating STAT5.
Finally, in the last two cases, estrogen binds to its receptors, ESR1 and ESR2, and stimulates PGR [http://www.ncbi.nlm.nih.gov/pubmed/16231422 1]. ESR1, ESR2 and PGR are associated with proliferation. ESR1 also affects adhesion through induction of TTC9, which interacts with TPM3 (a protein associated with actin filaments), playing a role in involution [http://www.ncbi.nlm.nih.gov/pubmed/22917536 6].
PNCK appears to negatively regulate EGFR and MAPK signaling during pregnancy [http://www.ncbi.nlm.nih.gov/pubmed/18562482 7]. ATP2C2 is co-expressed with the component of Calcium influx channel encoded by ORAI1.  Together, they regulate Ca2+ uptake, influencing differentiation and supporting the large calcium transport requirements for milk secretion during lactation [http://www.ncbi.nlm.nih.gov/pubmed/23840669 8].

Linked pathways: Puberty; Involution; Pregnancy and lactation; Embryonic development
Diagram labels: Mammary gland development pathway; MAPK signaling; Milk proteins; Gap junction; Mitochondria
Notes on components:
- Gal: "Galanin" originally
References:
- Milani ES et al. (2013) Protein tyrosine phosphatase 1B restrains mammary alveologenesis and secretory differentiation. Development. PMID 23154416
- Rosen JM et al. (1998) Composite response elements mediate hormonal and developmental regulation of milk protein gene expression. Biochem Soc Symp. PMID 9513715
- Blakely CM et al. (2005) Developmental stage determines the effects of MYC in the mammary epithelium. Development. PMID 15689376
- Hadsell DL et al. (2003) Diminished milk synthesis in upstream stimulatory factor 2 null mice is associated with decreased circulating oxytocin and decreased mammary gland expression of eukaryotic initiation factors 4E and 4G. Mol Endocrinol. PMID 12907752
- Shrestha S et al. (2012) The local microenvironment instigates the regulation of mammary tetratricopeptide repeat domain 9A during lactation and involution through local regulation of the activity of estrogen receptor α. Biochem Biophys Res Commun. PMID 22917536
- Deb TB et al. (2008) Pregnancy-upregulated nonubiquitous calmodulin kinase induces ligand-independent EGFR degradation. Am J Physiol Cell Physiol. PMID 18562482
- Hennighausen L et al. (2005) Information networks in the mammary gland. Nat Rev Mol Cell Biol. PMID 16231422
- Cross BM et al. (2013) SPCA2 regulates Orai1 trafficking and store independent Ca2+ entry in a model of lactation. PLoS One. PMID 23840669